Redox homeostasis > ascorbate-based redox regulation > dehydroascorbate reductase (DHAR)
Zea mays, MapMan bin assignment (PLAZA 5.0)

Identifier: 10.5.3
Parent bin: Redox homeostasis > ascorbate-based redox regulation

Genes assigned to this bin (4):
- dhar2 (glutathione dehydroascorbate reductase2)
- dhar1 (glutathione dehydroascorbate reductase1)
- dhar3 (glutathione dehydroascorbate reductase3)
- dhar4 (glutathione dehydroascorbate reductase4)
